Pathway: Nitrogen metabolism - Pieris rapae (cabbage white)
KEGG pathway prap00910
Organism: Pieris rapae (cabbage white) (Eukaryotes > Animals > Insects > Lepidoptera)
Projected from a reference pathway through KEGG orthologs, so not all of it need apply to this organism.
Class: Metabolism > Energy metabolism

## Reactions
* Ammonia => L-Glutamine. ATP + L-Glutamate + Ammonia <=> ADP + Orthophosphate + L-Glutamine (R00253, EC 6.3.1.2). Catalysed by glutamine synthetase: 110994676, 110995749, 110997557, 110997914, 110997915, 123689097.
* L-Glutamate <=> Ammonia. L-Glutamate + NAD+ + H2O <=> 2-Oxoglutarate + Ammonia + NADH + H+ (R00243, EC 1.4.1.3). Catalysed by glutamate dehydrogenase (NAD(P)+): 110994159, Gdh (110995262).
* L-Glutamate <=> Ammonia. L-Glutamate + NADP+ + H2O <=> 2-Oxoglutarate + Ammonia + NADPH + H+ (R00248, EC 1.4.1.3). Catalysed by glutamate dehydrogenase (NAD(P)+): 110994159, Gdh.
* L-Glutamine => L-Glutamate. 2 L-Glutamate + NAD+ <=> L-Glutamine + 2-Oxoglutarate + NADH + H+ (R00093, EC 1.4.1.14). Catalysed by glutamate synthase (NADH): Gogat (110993503).
* CO2 => HCO3-. HCO3- + H+ <=> CO2 + H2O (R10092, EC 4.2.1.1). Catalysed by carbonic anhydrase: 111004176, 111004177, 110996964, 110994852, CAH9 (111001414), CAH3 (111004159); carbonic anhydrase: CAHbeta (110997117); carbonic anhydrase: 110992037; carbonic anhydrase 2: 123689388.
